Organism: Rattus norvegicus (translated from human by orthology)

Regulation collected from pathway and interaction resources:
1. A0A0G2JSI8 regulates transcription of [this gene product] [HTRIdb; PMID 20610535]
2. Binding partners, no direction known: Sufu [HuRI, IntAct; PMID 20211142, 32296183]

Target: Hdx
Identifier: A0A0G2KAK4